5-phospho-alpha-D-ribose 1-diphosphate biosynthesis in Planifilum fimeticola

Class: Metabolic intermediate biosynthesis. Proteins placed by automatic annotation (unreviewed entries).

Sub-pathway: 5-phospho-alpha-D-ribose 1-diphosphate from D-ribose 5-phosphate (route I)
Step 1 of 1: ribose-phosphate diphosphokinase (EC 2.7.6.1). Genes: prs (CLV97_11954, A0A2T0LCX7)
  D-ribose 5-phosphate + ATP = 5-phospho-alpha-D-ribose 1-diphosphate + AMP + H(+) [RHEA:15609]

Not placed at a step:
Member: phosphopentomutase (EC 5.4.2.7). Genes: deoB (CLV97_12749, A0A2T0LBG8)
  alpha-D-ribose 1-phosphate = D-ribose 5-phosphate [RHEA:18793]
  2-deoxy-alpha-D-ribose 1-phosphate = 2-deoxy-D-ribose 5-phosphate [RHEA:27658]
